stachyose biosynthesis

Organism: Brassica rapa FPsc
Source: Brapa_FPscCyc table of 20180702 (computationally predicted pathway/genome database)

Steps:
1. UDP-α-D-galactose + myo-inositol => H+ + galactinol + UDP (EC 2.4.1.123; 2.4.1.123-RXN)
   enzyme: UDP-galactose:myo-inositol 3-α-D-galactosyltransferase, encoded by Brara.A02472, Brara.D02832, Brara.E00071, Brara.H01554, Brara.I01595, Brara.I01596, Brara.I01682, Brara.I04469, Brara.I05273, Brara.I05489
2. galactinol + sucrose => myo-inositol + raffinose (EC 2.4.1.82; 2.4.1.82-RXN)
   enzyme: raffinose synthase, encoded by Brara.B00875, Brara.D01062, Brara.H00035, Brara.I00120, Brara.I03971, Brara.J01587
3. galactinol + raffinose => myo-inositol + stachyose (EC 2.4.1.67; 2.4.1.67-RXN)
   no enzyme is linked to this step in the database

Genes (16): Brara.A02472, Brara.D02832, Brara.E00071, Brara.H01554, Brara.I01595, Brara.I01596, Brara.I01682, Brara.I04469, Brara.I05273, Brara.I05489, Brara.B00875, Brara.D01062, Brara.H00035, Brara.I00120, Brara.I03971, Brara.J01587

Identifier: PWY-5337
Synonyms: raffinose biosynthesis
Pathway class: Oligosaccharide Biosynthesis
Evidence in the reference record: experimental
References: PMID 10334866, 11115877, 11846875, 15474032

Summary (from the reference record of this pathway):
General Information: Stachyose and raffinose are two members of the so-called 'raffinose series' of sucrosyl oligosaccharides (also known as raffinose family oligosaccharides, RFOs). Sucrosyl oligosaccharides represent a large portion of primary oligosaccharides in plants (defined as oligosaccharides synthesized by the action of a glycosyl transferase that mediates the transfer of a glycopyranosyl residue to either the glucopyranosyl or fructofuranosyl moiety of sucrose. They are differentiated from secondary oligosaccharides which are generated by the hydrolysis of higher oligosaccharides, polysaccharides or heterosides. For review, see ). Members of the raffinose series occur at least in traces in each plant family; it is one of the most widespread sucrosyl oligosaccharide series in flowering plants and might even be ubiquitous (see for review). This series comprises raffinose, stachyose, verbascose,ajugose (see also ajugose biosynthesis I (galactinol-dependent)) as well as several other compounds with a higher degree of polymerization (DP; the highest is a nonasaccharide; none of these higher-DP oligosaccharides in the series have not yet been named). The sugars of this series consist of α1,6-linked chains of D-galactose attached to the 6-glucosyl position of sucrose. They are synthesized in leaves, roots and tubers. Raffinose is usually found in all parts of the plants including seeds, unless another sucrosyl oligosaccharide series prevails. Stachyose is often the main oligosaccharide in storage organs although variations occur between species. Functionally, these soluble carbohydrates are used for carbon transport and storage by the plant, although they have also been reported as possibly acting as protective agents during maturation of drying seeds and during cold stress [PMID 12223781, 11115899]. Sugars of this series have long been considered as undesirable non-digestible factors that promote flatulence. Recently, however, it has been suggested that they might have beneficial effects on the gut microflora. Moreover, they have been suggested for non-food applications (organ preservation) [PMID 11308150]. Enzymes of the pathway: The first step of the biosynthesis starts with the formation of the unusual galactosyl donor galactinol. The enzyme allowing the formation of this compound is galactinol synthase, which catalyzes the transfer of a galactosyl residue from UDP-galactose onto myo-inositol [UDP-galactose:myo-inositol (1-α-D) galactosyltransferase]. Several enzymes with this activity have been characterized and purified. The only known function of galactinol is in the biosynthesis of RFOs; it has therefore been postulated that galactinol synthase might be the committed and regulatory step for the synthesis of these compounds. The following step consists in the transfer of galactosyl units from galactinol to sucrose to form raffinose, the first RFO of the series. The enzyme catalyzing this reaction is known as raffinose synthase (galactinol:sucrose 6-galactosyltransferase). Stachyose is formed by the additional incorporation of a galactosyl unit to raffinose by a stachyose synthase (galactinol:raffinose 6-galactosyltransferase).
